L-serine biosynthesis in Thinocorus orbignyianus

Class: Amino-acid biosynthesis. Proteins placed by automatic annotation (unreviewed entries).

Sub-pathway: L-serine from 3-phospho-D-glycerate
Step 1 of 3: phosphoglycerate dehydrogenase (EC 1.1.1.95). Genes: Phgdh (THIORB_R04140, A0A7L1X0U9)
  (2R)-3-phosphoglycerate + NAD(+) = 3-phosphooxypyruvate + NADH + H(+) [RHEA:12641]
Step 2 of 3: phosphoserine transaminase (EC 2.6.1.52). Genes: Psat1 (THIORB_R10102, A0A7L1X0U5)
  O-phospho-L-serine + 2-oxoglutarate = 3-phosphooxypyruvate + L-glutamate [RHEA:14329]
Step 3 of 3: phosphoserine phosphatase (EC 3.1.3.3). Genes: Psph (THIORB_R07785, A0A7L1X3N5)
  O-phospho-L-serine + H2O = L-serine + phosphate [RHEA:21208]
  O-phospho-D-serine + H2O = D-serine + phosphate [RHEA:24873]
